# Inositol phosphate metabolism - Pectobacterium punjabense
KEGG pathway ppuj00562
Organism: Pectobacterium punjabense (Prokaryotes > Bacteria > Enterobacteria > Pectobacterium)
Derived from the reference map by orthology, which does not show that the pathway is active here.
Class: Metabolism > Carbohydrate metabolism

Reactions:
- 1D-myo-Inositol 3-phosphate => myo-Inositol. 1D-myo-Inositol 3-phosphate + H2O <=> myo-Inositol + Orthophosphate (R01187, EC 3.1.3.25). Catalysed by myo-inositol-1(or 4)-monophosphatase: suhB (E2566_15640).
- Inositol 1-phosphate => myo-Inositol. Inositol 1-phosphate + H2O <=> myo-Inositol + Orthophosphate (R01185, EC 3.1.3.25). Catalysed by myo-inositol-1(or 4)-monophosphatase: suhB.
- myo-Inositol <=> 2,4,6/3,5-Pentahydroxycyclohexanone. myo-Inositol + NAD+ <=> 2,4,6/3,5-Pentahydroxycyclohexanone + NADH + H+ (R01183, EC 1.1.1.18). Catalysed by myo-inositol 2-dehydrogenase / D-chiro-inositol 1-dehydrogenase: iolG (E2566_07335).
- 2,4,6/3,5-Pentahydroxycyclohexanone <=> 3D-3,5/4-Trihydroxycyclohexane-1,2-dione. 2,4,6/3,5-Pentahydroxycyclohexanone <=> 3D-3,5/4-Trihydroxycyclohexane-1,2-dione + H2O (R02782, EC 4.2.1.44). Catalysed by inosose dehydratase: iolE (E2566_07365).
- 3D-3,5/4-Trihydroxycyclohexane-1,2-dione => 5-Deoxy-D-glucuronate. 3D-3,5/4-Trihydroxycyclohexane-1,2-dione + H2O <=> 5-Deoxy-D-glucuronate (R08603, EC 3.7.1.22). Catalysed by 3D-(3,5/4)-trihydroxycyclohexane-1,2-dione acylhydrolase (decyclizing): iolD (E2566_07330).
- 5-Deoxy-D-glucuronate <=> 2-Deoxy-5-keto-D-gluconic acid (R08503, EC 5.3.1.30). Catalysed by 5-deoxy-glucuronate isomerase: iolB (E2566_07370).
- 2-Deoxy-5-keto-D-gluconic acid => 2-Deoxy-5-keto-D-gluconic acid 6-phosphate. 2-Deoxy-5-keto-D-gluconic acid + ATP <=> 2-Deoxy-5-keto-D-gluconic acid 6-phosphate + ADP (R05661, EC 2.7.1.92). Catalysed by 5-dehydro-2-deoxygluconokinase: iolC (E2566_07360).
- 3-Oxopropanoate => Acetyl-CoA. 3-Oxopropanoate + CoA + NAD+ <=> Acetyl-CoA + CO2 + NADH + H+ (R00705, EC 1.2.1.18, 1.2.1.27). Catalysed by malonate-semialdehyde dehydrogenase (acetylating) / methylmalonate-semialdehyde dehydrogenase: E2566_07325.
- 3-Oxopropanoate => Acetyl-CoA. 3-Oxopropanoate + CoA + NADP+ <=> Acetyl-CoA + CO2 + NADPH + H+ (R00706, EC 1.2.1.18). Catalysed by malonate-semialdehyde dehydrogenase (acetylating) / methylmalonate-semialdehyde dehydrogenase: E2566_07325.
- Glycerone phosphate => D-Glyceraldehyde 3-phosphate. D-Glyceraldehyde 3-phosphate <=> Glycerone phosphate (R01015, EC 5.3.1.1). Catalysed by triosephosphate isomerase (TIM): tpiA (E2566_00720).
- myo-Inositol 4-phosphate => myo-Inositol. myo-Inositol 4-phosphate + H2O <=> myo-Inositol + Orthophosphate (R01186, EC 3.1.3.25). Catalysed by myo-inositol-1(or 4)-monophosphatase: suhB.
- Phytic acid => Inositol 1,2,3,5,6-pentakisphosphate. Phytic acid + H2O <=> Inositol 1,2,3,5,6-pentakisphosphate + Orthophosphate (R03372, EC 3.1.3.26). Catalysed by 4-phytase / acid phosphatase: E2566_20310.
- 1D-chiro-Inositol <=> 1-Keto-D-chiro-inositol. 1D-chiro-Inositol + NAD+ <=> 1-Keto-D-chiro-inositol + NADH + H+ (R09951, EC 1.1.1.369). Catalysed by myo-inositol 2-dehydrogenase / D-chiro-inositol 1-dehydrogenase: iolG.
